Organism: Oryza longistaminata

Inferred computationally, by protein orthology, from the curated rice pathway; names of forms and residue numbers follow that pathway's proteins.

Steps (the source gives no order; links and order are inferred where one step's product is used by another):

(1) Expression of PhyB under long day photoperiod
Outputs: KN539121.1_FG011
Location: nucleoplasm
Activated by: Long day Photoperiod
Next: step 2, step 5

(2) Expression of Hd1 under long day photoperiod
Outputs: KN540737.1_FG003
Location: nucleoplasm
Activated by: phospho-KN538721.1_FG059
Inhibitors (-): KN539121.1_FG011 | HDR1:OSK4 | KN540626.1_FG002 | Hd1:Ghd7
Where:
  HDR1:OSK4 = complex of Ghost homologue of HDR1, KN538692.1_FG035
  phospho-KN538721.1_FG059: with phosphorylated residue
  Hd1:Ghd7 = complex of Ghost homologue of Ghd7, KN540737.1_FG003
Next: step 3

(3) Expression of Hd3a under long day photoperiod
Outputs: KN538819.1_FG007
Location: nucleoplasm
Activated by: KN538889.1_FG014 | KN538724.1_FG041 | KN539053.1_FG002
Inhibitors (-): KN540737.1_FG003 | KN538723.1_FG017
Next: step 4

(4) Expression of MADS15 under long day photoperiod
Outputs: KN539027.1_FG005
Location: nucleoplasm
Activated by: KN538819.1_FG007

(5) Expression of COL13
Outputs: KN539298.1_FG005
Location: nucleoplasm
Activated by: KN539121.1_FG011

(6) Expression of IDS1
Outputs: KN538803.1_FG030
Location: nucleoplasm
Next: step 8

(7) Formation of WDR5 and TRX1 complex
Inputs: KN540068.1_FG001 + KN538988.1_FG010
Outputs: WDR5:Trx1
Location: nucleoplasm
Where:
  WDR5:Trx1 = complex of KN540068.1_FG001, KN538988.1_FG010
Next: step 8

(8) Expression of Ehd1 under long day photoperiod
Outputs: KN538862.1_FG004
Location: nucleoplasm
Activated by: WDR5:Trx1
Inhibitors (-): KN539958.1_FG002 | OsHAPL1:DTH8:Hd1 | KN540737.1_FG004 | phospho-KN538721.1_FG059 | KN538803.1_FG030
Where:
  OsHAPL1:DTH8:Hd1 = complex of Ghost homologue of DTH8, KN540737.1_FG003, KN538687.1_FG142

(9) Expression of MADS14 under long day photoperiod
Outputs: KN540608.1_FG001
Location: nucleoplasm

(10) Expression of GI
Outputs: KN541104.1_FG001
Location: nucleoplasm
Follows, from another pathway: Circadian rhythm

Participating genes (21): KN538687.1_FG142, KN538692.1_FG035, KN538721.1_FG059, KN538723.1_FG017, KN538724.1_FG041, KN538803.1_FG030, KN538819.1_FG007, KN538862.1_FG004, KN538889.1_FG014, KN538988.1_FG010, KN539027.1_FG005, KN539053.1_FG002, KN539121.1_FG011, KN539298.1_FG005, KN539958.1_FG002, KN540068.1_FG001, KN540608.1_FG001, KN540626.1_FG002, KN540737.1_FG003, KN540737.1_FG004, KN541104.1_FG001

Pathway: Long day regulated expression of florigens
Plant Reactome R-OLO-8934036; GO: inflorescence development (GO:0010229)

Parent pathway: Inflorescence development